Protoheme biosynthesis in Altericroceibacterium indicum

Class: Porphyrin-containing compound metabolism. Proteins placed by automatic annotation (unreviewed entries).

Sub-pathway: protoheme from protoporphyrin-IX
Step 1 of 1: protoporphyrin ferrochelatase (EC 4.98.1.1); coproporphyrin ferrochelatase (EC 4.99.1.9). Genes: hemH (GRI39_09080, A0A845A9J6)
  heme b + 2 H(+) = protoporphyrin IX + Fe(2+) [RHEA:22584]
  Fe-coproporphyrin III + 2 H(+) = coproporphyrin III + Fe(2+) [RHEA:49572]
